Terpenoid backbone biosynthesis - Acyrthosiphon pisum (pea aphid)
KEGG pathway api00900
Organism: Acyrthosiphon pisum (pea aphid) (Eukaryotes > Animals > Insects > other Insecta)
Genes are placed on KEGG's reference pathway by orthology. The organism may not use every step.
Class: Metabolism > Metabolism of terpenoids and polyketides

## C5 isoprenoid biosynthesis, mevalonate pathway (module M00095, complete in this genome)
(1) Acetyl-CoA <=> Acetoacetyl-CoA. 2 Acetyl-CoA <=> CoA + Acetoacetyl-CoA (R00238, EC 2.3.1.9). Catalysed by acetyl-CoA C-acetyltransferase: 100161259, Acat1 (100162752), 100162815, 100164451, 100165942.
(2) Acetoacetyl-CoA + Acetyl-CoA => (S)-3-Hydroxy-3-methylglutaryl-CoA. (S)-3-Hydroxy-3-methylglutaryl-CoA + CoA <=> Acetyl-CoA + H2O + Acetoacetyl-CoA (R01978, EC 2.3.3.10). Catalysed by hydroxymethylglutaryl-CoA synthase: 100165154.
(3) (S)-3-Hydroxy-3-methylglutaryl-CoA => (R)-Mevalonate. (R)-Mevalonate + CoA + 2 NADP+ <=> (S)-3-Hydroxy-3-methylglutaryl-CoA + 2 NADPH + 2 H+ (R02082, EC 1.1.1.34). Catalysed by hydroxymethylglutaryl-CoA reductase (NADPH): Hmgcr (100165462), 100165708.
(4) (R)-Mevalonate => (R)-5-Phosphomevalonate. ATP + (R)-Mevalonate <=> ADP + (R)-5-Phosphomevalonate (R02245, EC 2.7.1.36). Catalysed by mevalonate kinase: Mvk (100163305).
(5) (R)-5-Phosphomevalonate => (R)-5-Diphosphomevalonate. ATP + (R)-5-Phosphomevalonate <=> ADP + (R)-5-Diphosphomevalonate (R03245, EC 2.7.4.2). Catalysed by phosphomevalonate kinase: 100163413, 100574505.
(6) (R)-5-Diphosphomevalonate => Isopentenyl diphosphate. ATP + (R)-5-Diphosphomevalonate <=> ADP + Orthophosphate + Isopentenyl diphosphate + CO2 (R01121, EC 4.1.1.33). Catalysed by diphosphomevalonate decarboxylase: Mvd (100158798), 100160652.
(7) Isopentenyl diphosphate <=> Dimethylallyl diphosphate (R01123, EC 5.3.3.2). Catalysed by isopentenyl-diphosphate Delta-isomerase: 100166744, 100167596.

## C10-C20 isoprenoid biosynthesis, non-plant eukaryotes (module M00367, complete in this genome)
(1) Dimethylallyl diphosphate + Isopentenyl diphosphate => Geranyl diphosphate. Dimethylallyl diphosphate + Isopentenyl diphosphate <=> Diphosphate + Geranyl diphosphate (R01658, EC 2.5.1.1). Catalysed by farnesyl diphosphate synthase: Fpps (100144905), 100166187; geranylgeranyl diphosphate synthase, type III: qm (100161650).
(2) Geranyl diphosphate + Isopentenyl diphosphate => trans,trans-Farnesyl diphosphate. Geranyl diphosphate + Isopentenyl diphosphate <=> Diphosphate + trans,trans-Farnesyl diphosphate (R02003, EC 2.5.1.10). Catalysed by farnesyl diphosphate synthase: Fpps, 100166187; geranylgeranyl diphosphate synthase, type III: qm.
(3) trans,trans-Farnesyl diphosphate + Isopentenyl diphosphate => Geranylgeranyl diphosphate. trans,trans-Farnesyl diphosphate + Isopentenyl diphosphate <=> Diphosphate + Geranylgeranyl diphosphate (R02061, EC 2.5.1.29). Catalysed by geranylgeranyl diphosphate synthase, type III: qm.

## Further reactions
* trans,trans-Farnesyl diphosphate => ditrans,polycis-Polyprenyl diphosphate. trans,trans-Farnesyl diphosphate + n Isopentenyl diphosphate <=> ditrans,polycis-Polyprenyl diphosphate + n Diphosphate (R05556, EC 2.5.1.87). Catalysed by ditrans,polycis-polyprenyl diphosphate synthase: Dhdds (100161888), 100164640; dehydrodolichyl diphosphate syntase complex subunit NUS1: Tango14 (100574241).
* (2E,6E)-Farnesol <=> 2-trans,6-trans-Farnesal. (2E,6E)-Farnesol + NADP+ <=> 2-trans,6-trans-Farnesal + NADPH + H+ (R03264, EC 1.1.1.216). Catalysed by NADP+-dependent farnesol dehydrogenase: 100159964, 100160714, 100160733, 100162026, 100162229, 100164304, 100166294, 100168880, 100169616, 100301633, 100571213.
* trans,trans-Farnesyl diphosphate => all-trans-Decaprenyl diphosphate. trans,trans-Farnesyl diphosphate + 7 Isopentenyl diphosphate <=> all-trans-Decaprenyl diphosphate + 7 Diphosphate (R09249, EC 2.5.1.91). Catalysed by decaprenyl-diphosphate synthase subunit 1: qless (100167007); decaprenyl-diphosphate synthase subunit 2: 100164029, 100168103.
* trans,trans-Farnesyl diphosphate => S-Farnesyl protein. trans,trans-Farnesyl diphosphate + Protein-cysteine <=> S-Farnesyl protein + Diphosphate (R09844, EC 2.5.1.58). Catalysed by protein farnesyltransferase subunit beta: Fntb (100166879); protein farnesyltransferase/geranylgeranyltransferase type-1 subunit alpha: Fnta (100167417).
* S-Farnesyl protein => Protein C-terminal S-farnesyl-L-cysteine. S-Farnesyl protein + H2O <=> Protein C-terminal S-farnesyl-L-cysteine + Peptide (R09845, EC 3.4.24.84). Catalysed by STE24 endopeptidase: 100166140; intramembrane prenyl-peptidase: Sras (100167262).
* Protein C-terminal S-farnesyl-L-cysteine => Protein C-terminal S-farnesyl-L-cysteine methyl ester. S-Adenosyl-L-methionine + Protein C-terminal S-farnesyl-L-cysteine <=> S-Adenosyl-L-homocysteine + Protein C-terminal S-farnesyl-L-cysteine methyl ester (R04496, EC 2.1.1.100). Catalysed by protein-S-isoprenylcysteine O-methyltransferase: Icmt (100164090).
* Farnesylcysteine => 2-trans,6-trans-Farnesal. Farnesylcysteine + Oxygen + H2O <=> 2-trans,6-trans-Farnesal + L-Cysteine + Hydrogen peroxide (R09562, EC 1.8.3.5, 1.8.3.6). Catalysed by prenylcysteine oxidase / farnesylcysteine lyase: 100160471.

## Modules complete in this genome
* C10-C20 isoprenoid biosynthesis, non-plant eukaryotes (M00367)
* C5 isoprenoid biosynthesis, mevalonate pathway (M00095)
